Organism: Miscanthus sinensis
Source: MapMan bin assignment (PLAZA 5.0)

Factor (5):
Misin02G134300, Misin05G047400, Misin05G182400, Misin06G184200, MisinT261400

Factor (8):
Misin15G124400 Misin17G050800 Misin13G051800 Misin08G041900 Misin16G055100 Misin07G138500 Misin14G104600 Misin07G041600

Modulator (2):
Misin06G363700 MisinT363300

Modulator (2):
Misin08G130100, Misin07G334700

H3 reader (6):
Misin05G168900, Misin07G456100, Misin08G252100, Misin16G261000, Misin17G269300, MisinT506300

H3 demethylase (4):
Misin05G157800, Misin05G157900, MisinT487900, MisinT488000

MapMan bin: Chromatin organisation > post-translational histone modification > histone lysine methylation > class-I histone methyltransferase activities > PRC2 histone methylation complex > associated protein factors
Identifier: 12.3.3.2.1.2
Parent bin: Chromatin organisation > post-translational histone modification > histone lysine methylation > class-I histone methyltransferase activities > PRC2 histone methylation complex
Child terms with annotated genes: Chromatin organisation > post-translational histone modification > histone lysine methylation > class-I histone methyltransferase activities > PRC2 histone methylation complex > associated protein factors > PRC2-recruiting factor (TRB) (5); Chromatin organisation > post-translational histone modification > histone lysine methylation > class-I histone methyltransferase activities > PRC2 histone methylation complex > associated protein factors > PRC2-VRN-interacting factor (VIN3/VEL) (8); Chromatin organisation > post-translational histone modification > histone lysine methylation > class-I histone methyltransferase activities > PRC2 histone methylation complex > associated protein factors > chromatin-silencing modulator (BLI) (2); Chromatin organisation > post-translational histone modification > histone lysine methylation > class-I histone methyltransferase activities > PRC2 histone methylation complex > associated protein factors > chromatin-silencing modulator (ALP2) (2); Chromatin organisation > post-translational histone modification > histone lysine methylation > class-I histone methyltransferase activities > PRC2 histone methylation complex > associated protein factors > histone H3 methylation reader (PWO) (6); Chromatin organisation > post-translational histone modification > histone lysine methylation > class-I histone methyltransferase activities > PRC2 histone methylation complex > associated protein factors > histone H3 demethylase (ICU11/CP) (4)
